vitamin E biosynthesis (tocopherols)

Organism: Chlamydomonas reinhardtii
Source: ChlamyCyc 9.0 (computationally predicted pathway/genome database)

Identifier: PWY-1422
Synonyms: tocopherol biosynthesis
Pathway class: Vitamin Biosynthesis; Quinol and Quinone Biosynthesis
Evidence: computational

Summary:
Supporting evidence for this pathway in Chlamydomonas reinhardtii: This pathway is on the list of Common Viridiplantae Pathways (CVP) generated for the COMET project, which includes pathways that are thought to be present in all or most Viridiplantae species including algae. All UPP pathways are automatically imported into databases regardless of Pathologic predictions.

Summary from MetaCyc:

The term vitamin E (tocochromenols) is a collective term for the eight forms of tocotrienols and tocopherols, each existing as α, β, γ, and δ species.

Structurally tocotrienols and tocopherols differ only in the degree of unsaturation of their side-chain. The tocotrienol chain comprises three trans-double bonds, whereas the tocopherol chain is fully saturated. In addition, the α, β, γ, and δ species of both compound groups vary in the methylation pattern of the chromanol ring [PMID 12897790]. 

Vitamin E compounds are synthesized only by photosynthetic organisms, although they are essential dietary components for animals (including humans), where they act primarily as antioxidants. Their presumed role in plants involve protection of chloroplast lipids and chlorophylls against oxidative damages. The tocotrienols are mostly found in monocots and a few dicots [PMID 17110122], whereas tocopherols are wider spread in the plant kingdom and dominate in the dicots [PMID 8827691].

The tocopherols include α-tocopherol, β-tocopherol, γ-tocopherol and δ-tocopherol, which differ only in the number and position of methyl groups on the chromanol ring. α-tocopherol has been shown to possess the highest vitamin E activity.

The genes encoding all the of pathway enzymes have been cloned from Arabidopsis.

Reactions in order:
1. 3-(4-hydroxyphenyl)pyruvate + oxygen => CO2 + homogentisate (EC 1.13.11.27; 4-HYDROXYPHENYLPYRUVATE-DIOXYGENASE-RXN)
   enzyme: 4-hydroxyphenylpyruvate dioxygenase, encoded by Cre09.g399030, Cre01.g052601, Cre09.g398993; evidence: computational
2. H+ + homogentisate + phytyl diphosphate => 2-methyl-6-phytyl-1,4-benzoquinol + CO2 + diphosphate (EC 2.5.1.115; RXN-2541)
   enzyme: homogentisate phytyltransferase, encoded by Cre09.g414000; evidence: computational
3. S-adenosyl-L-methionine + 2-methyl-6-phytyl-1,4-benzoquinol => H+ + 2,3-dimethyl-6-phytyl-1,4-benzoquinol + S-adenosyl-L-homocysteine (EC 2.1.1.295; RXN-2542)
   enzyme: 2-methyl-6-phytyl-1,4-benzoquinone methyltransferase, encoded by Cre14.g624350, Cre14.g625450; evidence: computational
4. 2,3-dimethyl-6-phytyl-1,4-benzoquinol => γ-tocopherol (EC 5.5.1.24; RXN-2543)
   enzyme: γ-tocopherol cyclase, encoded by Cre01.g013801; evidence: computational
5. S-adenosyl-L-methionine + γ-tocopherol => H+ + S-adenosyl-L-homocysteine + α-tocopherol (EC 2.1.1.95; TOCOPHEROL-O-METHYLTRANSFERASE-RXN)
   enzyme: γ-tocopherol methyltransferase, encoded by Cre09.g393400; evidence: computational
6. 2-methyl-6-phytyl-1,4-benzoquinol => δ-tocopherol (EC 5.5.1.24; RXN-2561)
   enzyme: δ-tocopherol cyclase, encoded by Cre01.g013801; evidence: computational
   follows step 2
7. S-adenosyl-L-methionine + δ-tocopherol => H+ + β-tocopherol + S-adenosyl-L-homocysteine (EC 2.1.1.95; RXN-2562)
   enzyme: δ-tocopherol methyltransferase, encoded by Cre09.g393400; evidence: computational

Genes (8): Cre09.g399030, Cre01.g052601, Cre09.g398993, Cre09.g414000, Cre14.g624350, Cre14.g625450, Cre01.g013801, Cre09.g393400
